Organism: Aulographum hederae CBS 113979. Proteins placed by automatic annotation (unreviewed entries).

Sub-pathway: (S)-tetrahydrodipicolinate from L-aspartate
Step 2 of 4: aspartate-semialdehyde dehydrogenase (EC 1.2.1.11). Genes: K402DRAFT_406537 (A0A6G1GSP9)
  L-aspartate 4-semialdehyde + phosphate + NADP(+) = 4-phospho-L-aspartate + NADPH + H(+) [RHEA:24284]

Pathway: L-lysine biosynthesis via DAP pathway (amino-acid biosynthesis) in Aulographum hederae CBS 113979.
